Organism: Capsicum annuum
Source: MapMan bin assignment (PLAZA 5.0)

Regulatory protein (4):
CAN.G1659.4, CAN.G954.16, CAN.G79.49, CAN.G1164.27

Regulatory factor (2):
CAN.G438.104, CAN.G585.4

Regulatory protein (2):
CAN.G411.7, CAN.G587.84

Regulatory protein (1):
CAN.G529.40

LSD-interacting regulatory protein (1):
CAN.G1277.4

Suppressor (2):
CAN.G1585.17, CAN.G761.18

Vacuole-mediated (20):
CAN.G1001.43, CAN.G1273.22, CAN.G128.126, CAN.G1330.6, CAN.G1337.28, CAN.G1429.2, CAN.G187.5, CAN.G208.73, CAN.G271.4, CAN.G523.56, CAN.G523.57, CAN.G523.59, CAN.G523.60, CAN.G523.61, CAN.G598.10, CAN.G598.9, CAN.G710.30, CAN.G756.27, CAN.G77.16, CAN.G956.3

Suppressor (5):
CAN.G1.35, CAN.G1089.25, CAN.G305.27, CAN.G305.28, CAN.G843.12

BON-interacting co-suppressor (4):
CAN.G587.81, CAN.G170.16, CAN.G4140.1, CAN.G170.15

Suppressor protein kinase (1):
CAN.G1473.8

Regulatory factor (1):
CAN.G257.34

CPR5-CKI signalling pathway (3):
CAN.G1854.1 CAN.G612.11 CAN.G135.30

MapMan bin: Multi-process regulation > Programmed Cell Death (PCD) system
Identifier: 27.2
Parent bin: Multi-process regulation
Child terms with annotated genes: Multi-process regulation > Programmed Cell Death (PCD) system > PCD regulatory protein (LSD/LOL) (4); Multi-process regulation > Programmed Cell Death (PCD) system > PCD regulatory factor (ILP) (2); Multi-process regulation > Programmed Cell Death (PCD) system > PCD regulatory protein (CAD1) (2); Multi-process regulation > Programmed Cell Death (PCD) system > PCD regulatory protein (NSL1) (1); Multi-process regulation > Programmed Cell Death (PCD) system > LSD-interacting PCD regulatory protein (GILP) (1); Multi-process regulation > Programmed Cell Death (PCD) system > PCD suppressor (BI-1) (2); Multi-process regulation > Programmed Cell Death (PCD) system > vacuole-mediated cell death (20); Multi-process regulation > Programmed Cell Death (PCD) system > PCD suppressor (BON) (5); Multi-process regulation > Programmed Cell Death (PCD) system > BON-interacting PCD co-suppressor (BAP) (4); Multi-process regulation > Programmed Cell Death (PCD) system > PCD suppressor protein kinase (ADI3) (1); Multi-process regulation > Programmed Cell Death (PCD) system > PCD regulatory factor (PDCD5) (1); Multi-process regulation > Programmed Cell Death (PCD) system > CPR5-CKI signalling pathway (3)
